EMBL GEMs Roseomonas aerilata DSM 19363, a genome-scale metabolic model of Roseomonas aerilata DSM 19363: subsystems with one or two reactions
The model file names no subsystems; reactions are grouped by the subsystem or pathway that their identifiers have in BiGG, VMH, KEGG or MetaCyc, so a group may be only a fragment of its pathway.

1. 2 succinyl 6 hydroxy 2 4 cyclohexadiene 1 carboxylate synthase, EC 2.2.1.9, 2.5.1.64, 4.1.1.71
   2-Oxoglutarate + H+ + Isochorismate => 2-Succinyl-6-hydroxy-2,4-cyclohexadiene-1-carboxylate + CO2 + Pyruvate  (cytosol)
Subsystem: Ubiquinone and other terpenoid-quinone biosynthesis

1. 3-oxoadipyl-CoA thiolase, EC 2.3.1.174
   Coenzyme A + 3-Oxoadipyl-CoA => Acetyl-CoA + Succinyl-CoA  (cytosol)
   Genes: WP_043832664.1 or WP_043836786.1
Subsystem: Benzoate degradation

1. Phosphoacetylglucosamine mutase, EC 5.4.2.3
   N-Acetyl-D-glucosamine 6-phosphate <=> N-Acetyl-D-glucosamine 1-phosphate  (cytosol)
Subsystem: Aminosugars metabolism

1. Acetolactate decarboxylase, EC 4.1.1.5
   (S)-2-Acetolactate + H+ => CO2 + R Acetoin  (cytosol)
Subsystem: Carbohydrate Metabolism

1. Acylphosphatase (2), EC 3.6.1.7
   Acetyl phosphate + H2O => Acetate + H+ + Phosphate  (cytosol)
   Genes: WP_043832321.1
Subsystem: Pyruvate Met

1. Adenylate kinase (Inorganic triphosphate), EC 2.7.4.3
   AMP + Inorganic triphosphate <=> ADP + Diphosphate  (cytosol)
   Genes: WP_043835421.1
2. CTP synthase  NH3, EC 6.3.4.2
   ATP + Ammonium + UTP => ADP + CTP + 2 H+ + Phosphate  (cytosol)
   Genes: WP_043831166.1
Subsystem: Nucleotide Metabolism

1. Adenylate kinase (d form)
   DAMP + DATP <=> 2 DADP  (cytosol)
   Genes: WP_043835421.1
Subsystem: Nucleotides

1. 4 amino 5 hydroxymethyl 2 methylpyrimidine synthetase
   5-amino-1-(5-phospho-D-ribosyl)imidazole + H2O => 4-Amino-5-hydroxymethyl-2-methylpyrimidine + Glycolaldehyde + 0.5 O2 + Phosphate  (cytosol)
   Genes: WP_043832279.1
Subsystem: Coenzymes and prosthetic groups

1. Phosphoribosylaminoimidazole carboxylase  ATP dependent
   5-amino-1-(5-phospho-D-ribosyl)imidazole + ATP + CO2 + H2O => 5-amino-1-(5-phospho-D-ribosyl)imidazole-4-carboxylate + ADP + 2 H+ + Phosphate  (cytosol)
   Genes: WP_043829275.1 and WP_043829772.1
Subsystem: Purine metabolism (De novo)

1. Phosphoribosylaminoimidazole carboxylase, EC 4.1.1.21
   5-amino-1-(5-phospho-D-ribosyl)imidazole + CO2 <=> 5-amino-1-(5-phospho-D-ribosyl)imidazole-4-carboxylate + H+  (cytosol)
   Genes: WP_043829275.1 and WP_043829772.1
Subsystem: IMP Biosynthesis

1. Pyruvate dehydrogenase (dihydrolipoamide dehydrogenase) reversible, EC 1.8.1.4
   Nicotinamide adenine dinucleotide + Dihydrolipoamide => H+ + Nicotinamide adenine dinucleotide - reduced + Lipoamide  (cytosol)
   Genes: WP_043832238.1 or WP_043837882.1 or WP_043838751.1 or WP_043839958.1
2. Oxoglutarate dehydrogenase (lipoamide), EC 1.2.4.2
   2-Oxoglutarate + H+ + Lipoamide <=> CO2 + S Succinyldihydrolipoamide  (cytosol)
   Genes: WP_043832245.1
Subsystem: TCA cycle

1. D-alanine transaminase, EC 2.6.1.21
   2-Oxoglutarate + D-Alanine <=> D-Glutamate + Pyruvate  (cytosol)
   Genes: WP_043835878.1
Subsystem: Stickland Reaction

1. Alcohol dehydrogenase  glycerol  NADP, EC 1.1.1.72
   D-Glyceraldehyde + H+ + Nicotinamide adenine dinucleotide phosphate - reduced => Glycerol + Nicotinamide adenine dinucleotide phosphate  (cytosol)
   Genes: WP_043830870.1
2. D-Glyceraldehyde dehydrogenase, EC 1.2.1.3
   D-Glyceraldehyde + H2O + Nicotinamide adenine dinucleotide => (R)-Glycerate + 2 H+ + Nicotinamide adenine dinucleotide - reduced  (cytosol)
   Genes: WP_043831106.1 or WP_043836898.1
Subsystem: Glycerolipid metabolism

1. Aldehyde dehydrogenase  formaldehyde  NAD, EC 1.2.1.46
   Formaldehyde + H2O + Nicotinamide adenine dinucleotide => Formate + 2 H+ + Nicotinamide adenine dinucleotide - reduced  (cytosol)
   Genes: WP_043831106.1
Subsystem: Redox Metabolism

1. Aldehyde dehydrogenase (indole-3-acetaldehyde, NAD), EC 1.2.1.3
   H2O + Nicotinamide adenine dinucleotide + Indole 3 acetaldehyde => 2 H+ + Nicotinamide adenine dinucleotide - reduced + Indole 3 acetate  (cytosol)
   Genes: WP_043836898.1
2. Tryptophan transaminase, EC 2.6.1.27
   2-Oxoglutarate + L-Tryptophan <=> L-Glutamate + Indolepyruvate  (cytosol)
   Genes: WP_043834784.1 or WP_043836154.1 or WP_043836618.1
Subsystem: Tryptophan metabolism

1. S-adenosylmethione:2-demthylmenaquinone methyltransferase (menaquinone 8)
   2-Demethylmenaquinone 8 + S-Adenosyl-L-methionine + H+ => S-Adenosyl-L-homocysteine + Menaquinol 8  (cytosol)
   Genes: WP_052401743.1
Subsystem: Ubiquinone Biosynthesis

1. B alanine pyruvate aminotransferase, EC 2.6.1.18
   Beta-Alanine + Pyruvate <=> L-Alanine + Malonate semialdehyde  (cytosol)
Subsystem: beta-Alanine metabolism

1. Betaine-aldehyde dehydrogenase, EC 1.2.1.8
   Betaine aldehyde + H2O + Nicotinamide adenine dinucleotide => Glycine betaine + 2 H+ + Nicotinamide adenine dinucleotide - reduced  (cytosol)
   Genes: WP_043831106.1
2. Glycine-cleavage complex, EC 1.4.4.2
   Glycine + H+ + Lipoylprotein => CO2 + S Aminomethyldihydrolipoylprotein  (cytosol)
   Genes: WP_043836637.1
Subsystem: Glycine, serine and threonine metabolism

1. Betaine-aldehyde dehydrogenase, EC 1.2.1.8
   Betaine aldehyde + H2O + Nicotinamide adenine dinucleotide phosphate => Glycine betaine + 2 H+ + Nicotinamide adenine dinucleotide phosphate - reduced  (cytosol)
   Genes: WP_043831106.1
2. CHOLINE-SULFATASE-RXN, EC 3.1.6.6
   H2O + Choline sulfate => Choline + H+ + Sulfate  (cytosol)
   Genes: WP_043835825.1
Subsystem: Alternate Carbon and Nitrogen source, Amines and Polyamines Metabolism

1. Catechol 2 3 dioxygenase, EC 1.13.11.2
   O2 + Catechol => 2-Hydroxymuconate semialdehyde  (cytosol)
   Genes: WP_043837849.1
2. 2 hydroxymuconic semi aldehyde, EC 3.7.1.9
   H2O + 2-Hydroxymuconate semialdehyde => Formate + 2 H+ + 2-Oxopent-4-enoate  (cytosol)
   Genes: WP_043830001.1
Subsystem: Aromatic Compounds Degradation, Toluene Pathway

1. Cellobiose phosphorylase, EC 2.4.1.20
   Phosphate + Cellobiose <=> D-Glucose 1-phosphate + D-Glucose  (cytosol)
Subsystem: Cellulose Metabolism

1. Choline dehydrogenase  FAD dependent, EC 1.1.99.1
   Choline + Flavin adenine dinucleotide oxidized => Betaine aldehyde + Flavin adenine dinucleotide reduced  (cytosol)
   Genes: WP_043829420.1
Subsystem: Other function

1. 2-dehydro-3-deoxy-D-gluconate transport via proton symport, reversible
   2-Dehydro-3-deoxy-D-gluconate [extracellular space] + H+ [extracellular space] <=> 2-Dehydro-3-deoxy-D-gluconate [cytosol] + H+ [cytosol]
   Genes: WP_052402153.1
2. D sorbitol transport in via proton symport
   H+ [extracellular space] + D-Sorbitol [extracellular space] => H+ [cytosol] + D-Sorbitol [cytosol]
Subsystem: Secondary transporters

1. Deoxyguanosine kinase, EC 2.7.1.113, 2.7.1.145, 2.7.1.74
   ATP + Deoxyguanosine => ADP + DGMP + H+  (cytosol)
Subsystem: Purine metabolism

1. Dihydroneopterin aldolase
   Dihydroneopterin => Glycolaldehyde + 2 Amino 4 hydroxy 6 hydroxymethyl 7 8 dihydropteridine  (cytosol)
2. Dihydropteroate synthase
   4-Aminobenzoate + 2 Amino 4 hydroxy 6 hydroxymethyl 7 8 dihydropteridine => Dihydropteroate + H2O  (cytosol)
   Genes: WP_052401285.1
Subsystem: Folate biosynthesis

1. 6,7-dihydropteridine reductase, EC 1.5.1.34
   H+ + Nicotinamide adenine dinucleotide - reduced + 6,7-Dihydrobiopterin => Nicotinamide adenine dinucleotide + Tetrahydrobiopterin  (cytosol)
Subsystem: Tetrahydrobiopterin

1. Fatty acid biosynthesis (n-C20:0)
   3 H+ + Malonyl-[acyl-carrier protein] + 2 Nicotinamide adenine dinucleotide phosphate - reduced + Octadecanoyl-ACP (n-C18:0ACP) => Acyl carrier protein + CO2 + H2O + 2 Nicotinamide adenine dinucleotide phosphate + Eicosanoyl-ACP (n-C20:0)  (cytosol)
Subsystem: Fatty acid synthesis

1. Formate dehydrogenase, EC 1.2.1.2
   Formate + Nicotinamide adenine dinucleotide => CO2 + Nicotinamide adenine dinucleotide - reduced  (cytosol)
   Genes: WP_043831133.1 and WP_043832313.1
Subsystem: Methane metabolism

1. Quinon:iron(III) oxidoreductase
   2 Fe3+ [extracellular space] + Ubiquinol [cytosol] => 2 Fe2+ [extracellular space] + 2 H+ [extracellular space] + Ubiquinone [cytosol]
2. NADH dehydrogenase
   3 H+ [cytosol] + Nicotinamide adenine dinucleotide - reduced [cytosol] + Ubiquinone [cytosol] => Nicotinamide adenine dinucleotide [cytosol] + 2 H+ [extracellular space] + Ubiquinol [cytosol]
   Genes: WP_043832845.1
Subsystem: Energy Metabolism

1. GADktpp, EC 1.1.99.3
   Flavin adenine dinucleotide oxidized [cytosol] + D-Gluconate [periplasm] <=> Flavin adenine dinucleotide reduced [cytosol] + 2-Dehydro-D-gluconate [periplasm]
   Genes: WP_043836131.1 and WP_084698235.1
Subsystem: Glycolysis

1. Glycine cleavage complex, EC 2.1.2.10
   5,6,7,8-Tetrahydrofolate + S Aminomethyldihydrolipoylprotein => 5,10-Methylenetetrahydrofolate + Ammonium + Dihydrolipolprotein  (cytosol)
Subsystem: One carbon pool by folate

1. Glycolate dehydrogenase (NAD), EC 1.1.1.79
   Glyoxylate + H+ + Nicotinamide adenine dinucleotide - reduced => Glycolate + Nicotinamide adenine dinucleotide  (cytosol)
   Genes: WP_043830694.1 or WP_043833510.1 or WP_052401708.1 or WP_052402234.1
2. Glycolate dehydrogenase (NADP), EC 1.1.1.79
   Glyoxylate + H+ + Nicotinamide adenine dinucleotide phosphate - reduced => Glycolate + Nicotinamide adenine dinucleotide phosphate  (cytosol)
   Genes: WP_043830694.1 or WP_043833510.1 or WP_052401708.1
Subsystem: Glyoxylate Metabolism

1. Glyoxalase I; Ni-dependent, EC 4.4.1.5
   (R)-S-Lactoylglutathione <=> Reduced glutathione + Methylglyoxal  (cytosol)
   Genes: WP_043831198.1
Subsystem: Calvin cycle/Pentose phosphate pathway

1. Glutathione peridoxase, EC 1.11.1.9
   2 Reduced glutathione + Hydrogen peroxide => Oxidized glutathione + 2 H2O  (cytosol)
   Genes: WP_043832751.1
2. 5-Oxoproline amidohydrolase (ATP-hydrolysing) (ir), EC 3.5.2.9
   ATP + 2 H2O + 5-Oxoproline => ADP + L-Glutamate + H+ + Phosphate  (cytosol)
   Genes: WP_043832582.1 or WP_043837752.1
Subsystem: Glutathione metabolism

1. Hydroxymethylglutaryl-CoA lyase, EC 4.1.3.4
   Hydroxymethylglutaryl CoA => Acetoacetate + Acetyl-CoA  (cytosol)
   Genes: WP_043830549.1 or WP_043838510.1
Subsystem: Terpenoid backbone biosynthesis

1. Isocitrate dehydrogenase (NAD), EC 1.1.1.41
   Isocitrate + Nicotinamide adenine dinucleotide <=> 2-Oxoglutarate + CO2 + Nicotinamide adenine dinucleotide - reduced  (cytosol)
   Genes: WP_043829809.1
Subsystem: Citrate cycle (TCA cycle)

1. Mannose 1 phosphate guanylyltransferase, EC 2.7.7.13
   GTP + H+ + D-Mannose 1-phosphate => GDP-D-mannose + Diphosphate  (cytosol)
   Genes: WP_043831645.1
2. D sorbitol dehydrogenase  D fructose producing, EC 1.1.1.15
   Nicotinamide adenine dinucleotide + D-Sorbitol => D-Fructose + H+ + Nicotinamide adenine dinucleotide - reduced  (cytosol)
   Genes: WP_043835516.1
Subsystem: Fructose and mannose metabolism

1. Myo Inositol 1 phosphate synthase, EC 5.5.1.4
   D-Glucose 6-phosphate => 1D-myo-Inositol 1-phosphate  (cytosol)
   Genes: WP_043834484.1 or WP_043836455.1 or WP_084697924.1
Subsystem: Inositol phosphate metabolism

1. (S)-Methylmalonate semialdehyde:NAD+ oxidoreductase (CoA-propanoylating), EC 1.2.1.27
   Coenzyme A + Nicotinamide adenine dinucleotide + (S)-Methylmalonate semialdehyde => CO2 + Nicotinamide adenine dinucleotide - reduced + Propanoyl-CoA  (cytosol)
Subsystem: Propanoate metabolism

1. Ammomnium proton dissociation
   H+ + Ammonia <=> Ammonium  (cytosol)
   Genes: none (spontaneous)
Subsystem: Other

1. Nucleoside-triphosphatase (ATP), EC 3.6.4.9
   ATP + H2O => ADP + H+ + Phosphate  (cytosol)
   Genes: WP_043832510.1 or WP_043832551.1
2. ATP maintenance requirement, EC 3.6.1.15, 3.6.1.3, 3.6.1.5
   ATP + H2O => ADP + H+ + Phosphate  (cytosol)
   Genes: none (spontaneous)
Subsystem: Biomass and maintenance functions

1. Oxalate decarboxylase, EC 4.1.1.2
   H+ + Oxalate => CO2 + Formate  (cytosol)
   Genes: WP_043839543.1
Subsystem: Photorespiration/Glyoxylate Degredation

1. L-Phenylalanine,tetrahydrobiopterin:oxygen oxidoreductase (4-hydroxylating) Phenylalanine, tyrosine and tryptophan biosynthesis EC:1.14.16.1
   O2 + L-Phenylalanine + Tetrahydrobiopterin => H2O + L-Tyrosine + 6,7-Dihydrobiopterin  (cytosol)
   Genes: WP_052402218.1
Subsystem: Homogentisate Pathway

1. Polyphosphate kinase
   ATP + Diphosphate => ADP + Inorganic triphosphate  (cytosol)
   Genes: WP_043836127.1 or WP_084697943.1
2. Polyphosphate kinase
   ATP + Phosphate => ADP + Diphosphate  (cytosol)
   Genes: WP_043836127.1
Subsystem: Respiration

1. Pyridoxine oxidase, EC 1.4.3.5
   O2 + Pyridoxine => Hydrogen peroxide + Pyridoxal  (cytosol)
   Genes: WP_052402517.1
Subsystem: Vitamin B6 metabolism

1. Raffinose hydrolase, EC 3.2.1.26
   H2O + Raffinose => D-Fructose + Melibiose  (periplasm)
Subsystem: Alternate Carbon source

1. D-sorbitol transport via PEP:Pyr PTS
   Phosphoenolpyruvate [cytosol] + D-Sorbitol [extracellular space] => Pyruvate [cytosol] + D-Sorbitol 6-phosphate [cytosol]
Subsystem: PEP-dependent transporter

1. Serine-pyruvate aminotransferase, EC 2.6.1.51
   Pyruvate + L-Serine <=> L-Alanine + Hydroxypyruvate  (cytosol)
   Genes: WP_043835749.1
Subsystem: Alanine, aspartate and glutamate metabolism

1. Succinyl-coA reductase (NADPH), EC 1.2.1.76
   H+ + Nicotinamide adenine dinucleotide phosphate - reduced + Succinyl-CoA <=> Coenzyme A + Nicotinamide adenine dinucleotide phosphate + Succinic semialdehyde  (cytosol)
   Genes: WP_043829025.1
Subsystem: Oxidoreduction of electron transfer metabolites

1. Succinate transport via ABC system
   ATP [cytosol] + H2O [cytosol] + Succinate [extracellular space] => ADP [cytosol] + H+ [cytosol] + Phosphate [cytosol] + Succinate [cytosol]
   Genes: WP_052402581.1
Subsystem: SUCC transport

1. Ferredoxin-sulfite reductase, EC 1.8.7.1
   8 H+ + Sulfite + 6 Reduced ferredoxin => 3 H2O + Hydrogen sulfide + 6 Oxidized ferredoxin  (cytosol)
   Genes: WP_043833113.1
Subsystem: Sulfur Cysteine and methionine metabolism

1. DTDP-4-dehydrorhamnose reductase, EC 1.1.1.133
   DTDP-L-rhamnose + Nicotinamide adenine dinucleotide phosphate <=> DTDP-4-dehydro-6-deoxy-L-mannose + H+ + Nicotinamide adenine dinucleotide phosphate - reduced  (cytosol)
Subsystem: Lipopolysaccharide biosynthesis

1. Hydrogen peroxide reductase (thioredoxin), EC 1.11.1.16
   Hydrogen peroxide + Reduced thioredoxin => 2 H2O + Oxidized thioredoxin  (cytosol)
   Genes: (WP_043831347.1 and WP_043832756.1) or (WP_043831347.1 and WP_043836237.1)
Subsystem: Cofactor and Prosthetic Group Metabolism

1. L-threonine transport via ABC system
   ATP [cytosol] + H2O [cytosol] + L-Threonine [extracellular space] => ADP [cytosol] + H+ [cytosol] + Phosphate [cytosol] + L-Threonine [cytosol]
   Genes: WP_043828863.1 and WP_043828865.1 and WP_043828868.1 and WP_043835727.1 and WP_052401350.1
Subsystem: ATP-driven transport

1. Urea transport via ABC system (periplasm)
   ATP [cytosol] + H2O [cytosol] + Urea [periplasm] => ADP [cytosol] + H+ [cytosol] + Phosphate [cytosol] + Urea [cytosol]
   Genes: WP_043830188.1 and WP_043830190.1 and WP_043830192.1 and WP_043830194.1 and WP_043834526.1
Subsystem: Transport, ABC system

1. Xylanase (endo-acting) (extracellular)
   H2O + Xylan (12 backbone units, 3 glcur side chain) => Xylan (4 backbone units, 1 glcur side chain) + Xylan (8 backbone units, 2 glcur side chain)  (extracellular space)
   Genes: WP_084698459.1
2. Xylanase (endo-acting) (extracellular)
   H2O + Xylan (8 backbone units, 2 glcur side chain) => 2 Xylan (4 backbone units, 1 glcur side chain)  (extracellular space)
   Genes: WP_084698459.1
Subsystem: Xylan Metabolism